1-deoxy-D-xylulose 5-phosphate biosynthesis in Vibrio aquaticus

Class: Metabolic intermediate biosynthesis. Proteins placed by automatic annotation (unreviewed entries).

Sub-pathway: 1-deoxy-D-xylulose 5-phosphate from D-glyceraldehyde 3-phosphate and pyruvate
Step 1 of 1: 1-deoxy-D-xylulose-5-phosphate synthase (EC 2.2.1.7). Genes: dxs (EJ063_13115, A0A432CXZ3)
  D-glyceraldehyde 3-phosphate + pyruvate + H(+) = 1-deoxy-D-xylulose 5-phosphate + CO2 [RHEA:12605]
